Clcn2
Organism: Mus musculus (translated from human by orthology)
Evidence: text mining, prediction, high-throughput screens or automatic expansion of pathway diagrams; not curated as such by hand
Identifier: Q9R0A1
Protein name: Chloride channel protein 2

Text-mined or predicted regulation:
- Sp1 induces transcription of Clcn2 [ExTRI; PMID 10198359, 12714379]
- Sp3 (Transcription factor Sp3) induces transcription of Clcn2 [ExTRI; PMID 10198359, 12714379]
- Transcription factors without a cited paper, each regulates transcription of Clcn2: Ctcf, Egr1, Hnf4a, Stat1 [PAZAR, DoRothEA confidence D]; Myc [RegNetwork, TRED, DoRothEA confidence D]